A KEGG organism pathway
Organism: Azospira inquinata (Prokaryotes > Bacteria > Betaproteobacteria > Azospira)
The steps and any description are KEGG's general ones. This genome's genes are matched to them by orthology.
Only part of this genome's gene assignments is listed here.

Reaction sequence 1 (genes listed for only part of it)
1. L-Glutamate => L-Glutamyl-tRNA(Glu). tRNA(Glu) + L-Glutamate + ATP <=> L-Glutamyl-tRNA(Glu) + Diphosphate + AMP (R05578, EC 6.1.1.17). Catalysed by glutamyl-tRNA synthetase: Azoinq_13170.
2. L-Glutamyl-tRNA(Glu) => (S)-4-Amino-5-oxopentanoate. L-Glutamyl-tRNA(Glu) + NADPH + H+ <=> (S)-4-Amino-5-oxopentanoate + tRNA(Glu) + NADP+ (R04109, EC 1.2.1.70). Catalysed by glutamyl-tRNA reductase: Azoinq_10055.
3. (S)-4-Amino-5-oxopentanoate => 5-Aminolevulinate. 5-Aminolevulinate <=> (S)-4-Amino-5-oxopentanoate (R02272, EC 5.4.3.8). Catalysed by glutamate-1-semialdehyde 2,1-aminomutase: hemL (Azoinq_05895).
4. 5-Aminolevulinate => Porphobilinogen. 2 5-Aminolevulinate <=> Porphobilinogen + 2 H2O (R00036, EC 4.2.1.24). Catalysed by porphobilinogen synthase: hemB (Azoinq_04665).
5. Porphobilinogen => Hydroxymethylbilane. 4 Porphobilinogen + H2O <=> Hydroxymethylbilane + 4 Ammonia (R00084, EC 2.5.1.61). Catalysed by hydroxymethylbilane synthase: hemC (Azoinq_10135).
6. Hydroxymethylbilane => Uroporphyrinogen III. Hydroxymethylbilane <=> Uroporphyrinogen III + H2O (R03165, EC 4.2.1.75). Catalysed by uroporphyrinogen-III synthase: Azoinq_10140.
7. Uroporphyrinogen III => Coproporphyrinogen III. Uroporphyrinogen III <=> Coproporphyrinogen III + 4 CO2 (R03197, EC 4.1.1.37). Catalysed by uroporphyrinogen decarboxylase: Azoinq_06845.
8. Coproporphyrinogen III => Protoporphyrinogen IX. Coproporphyrinogen III + Oxygen <=> Protoporphyrinogen IX + 2 CO2 + 2 H2O (R03220, EC 1.3.3.3). Catalysed by coproporphyrinogen III oxidase: hemF (Azoinq_10160). Alternatively: Coproporphyrinogen III + 2 S-Adenosyl-L-methionine <=> Protoporphyrinogen IX + 2 CO2 + 2 L-Methionine + 2 5'-Deoxyadenosine (R06895, EC 1.3.98.3). Catalysed by oxygen-independent coproporphyrinogen III oxidase: hemN (Azoinq_10690).
9. Protoporphyrinogen IX => Protoporphyrin. Reaction R03222 or R09489 or R12605.
10. Protoporphyrin => Heme. Protoporphyrin + Fe2+ <=> Heme + 2 H+ (R00310, EC 4.98.1.1). Catalysed by protoporphyrin/coproporphyrin ferrochelatase: Azoinq_12035.

Reaction sequence 2
1. Cob(II)yrinate a,c diamide => Adenosyl cobyrinate a,c diamide. 2 ATP + 2 Cob(II)yrinate a,c diamide + [Reduced NADPH---hemoprotein reductase] <=> 2 Triphosphate + 2 Adenosyl cobyrinate a,c diamide + [Oxidized NADPH---hemoprotein reductase] (R12184, EC 2.5.1.17). Catalysed by cob(I)alamin adenosyltransferase: Azoinq_02855; cob(I)alamin adenosyltransferase: cobO (Azoinq_08245).
2. Adenosyl cobyrinate a,c diamide => Adenosyl cobyrinate hexaamide. Adenosyl cobyrinate a,c diamide + 4 L-Glutamine + 4 ATP + 4 H2O <=> Adenosyl cobyrinate hexaamide + 4 L-Glutamate + 4 Orthophosphate + 4 ADP (R05225, EC 6.3.5.10). Catalysed by adenosylcobyric acid synthase: Azoinq_08450.
3. Adenosyl cobyrinate hexaamide => Adenosyl cobinamide. ATP + Adenosyl cobyrinate hexaamide + (R)-1-Aminopropan-2-ol <=> ADP + Orthophosphate + Adenosyl cobinamide (R07302, EC 6.3.1.10). Catalysed by adenosylcobinamide-phosphate synthase: Azoinq_08445, Azoinq_11620.
4. Adenosyl cobinamide => Adenosyl cobinamide phosphate. Adenosyl cobinamide + ATP <=> Adenosyl cobinamide phosphate + ADP (R05221, EC 2.7.1.156). Catalysed by adenosylcobinamide kinase / adenosylcobinamide-phosphate guanylyltransferase: cobU (Azoinq_08455). Alternatively: Adenosyl cobinamide + GTP <=> Adenosyl cobinamide phosphate + GDP (R06558, EC 2.7.1.156). Catalysed by adenosylcobinamide kinase / adenosylcobinamide-phosphate guanylyltransferase: cobU.
- Alternative to steps 3-4: Adenosyl cobyrinate hexaamide => Adenosyl cobinamide phosphate. Adenosyl cobyrinate hexaamide + D-1-Aminopropan-2-ol O-phosphate + ATP <=> Adenosyl cobinamide phosphate + ADP + Orthophosphate (R06529, EC 6.3.1.10). Catalysed by adenosylcobinamide-phosphate synthase: Azoinq_08445, Azoinq_11620.
5. Adenosyl cobinamide phosphate => Adenosine-GDP-cobinamide. Adenosyl cobinamide phosphate + GTP <=> Adenosine-GDP-cobinamide + Diphosphate (R05222, EC 2.7.7.62). Catalysed by adenosylcobinamide kinase / adenosylcobinamide-phosphate guanylyltransferase: cobU.
6. New starting compound: Dimethylbenzimidazole => N1-(5-Phospho-alpha-D-ribosyl)-5,6-dimethylbenzimidazole. Nicotinate D-ribonucleotide + Dimethylbenzimidazole <=> Nicotinate + N1-(5-Phospho-alpha-D-ribosyl)-5,6-dimethylbenzimidazole + H+ (R04148, EC 2.4.2.21). Catalysed by nicotinate-nucleotide--dimethylbenzimidazole phosphoribosyltransferase: cobT (Azoinq_08460).
7. N1-(5-Phospho-alpha-D-ribosyl)-5,6-dimethylbenzimidazole => alpha-Ribazole. N1-(5-Phospho-alpha-D-ribosyl)-5,6-dimethylbenzimidazole + H2O <=> alpha-Ribazole + Orthophosphate (R04594, EC 3.1.3.73). Catalysed by alpha-ribazole phosphatase: cobC (Azoinq_08470).
8. Adenosine-GDP-cobinamide + alpha-Ribazole => Cobamide coenzyme. Cobamide coenzyme + GMP <=> Adenosine-GDP-cobinamide + alpha-Ribazole (R05223, EC 2.7.8.26). Catalysed by adenosylcobinamide-GDP ribazoletransferase: Azoinq_08465.

Further reactions
- Uroporphyrinogen III => Precorrin 2. 2 S-Adenosyl-L-methionine + Uroporphyrinogen III <=> 2 S-Adenosyl-L-homocysteine + Precorrin 2 (R03194, EC 2.1.1.107). Catalysed by uroporphyrin-III C-methyltransferase: cobA (Azoinq_02180), cobA (Azoinq_04075), cobA (Azoinq_14050); uroporphyrin-III C-methyltransferase: Azoinq_10145.
- Sirohydrochlorin => Cobalt-sirohydrochlorin. Sirohydrochlorin + Cobalt ion <=> Cobalt-sirohydrochlorin + 2 H+ (R05807, EC 4.99.1.3). Catalysed by sirohydrochlorin cobaltochelatase: Azoinq_02425.
- Cobyrinate => Cob(II)yrinate a,c diamide. Cobyrinate + 2 L-Glutamine + 2 ATP + 2 H2O <=> Cob(II)yrinate a,c diamide + 2 L-Glutamate + 2 ADP + 2 Orthophosphate (R05815, EC 6.3.5.11). Catalysed by cobyrinic acid a,c-diamide synthase: Azoinq_08250.
- Hydrogenobyrinate => Hydrogenobyrinate a,c diamide. Hydrogenobyrinate + 2 L-Glutamine + 2 ATP + 2 H2O <=> Hydrogenobyrinate a,c diamide + 2 Orthophosphate + 2 L-Glutamate + 2 ADP (R05224, EC 6.3.5.9). Catalysed by cobyrinic acid a,c-diamide synthase: Azoinq_08250.
- Hydrogenobyrinate a,c diamide => Cob(II)yrinate a,c diamide. Hydrogenobyrinate a,c diamide + Cobalt ion + ATP + H2O <=> Cob(II)yrinate a,c diamide + Orthophosphate + ADP + H+ (R05227, EC 6.6.1.2). Catalysed by cobaltochelatase CobN: cobN (Azoinq_10785).
- Coproporphyrin III => Fe-coproporphyrin III. Fe-coproporphyrin III + 2 H+ <=> Coproporphyrin III + Fe2+ (R11329, EC 4.99.1.9). Catalysed by protoporphyrin/coproporphyrin ferrochelatase: Azoinq_12035.
- Siroheme => 12,18-Didecarboxysiroheme. Siroheme <=> 12,18-Didecarboxysiroheme + 2 CO2 (R12000, EC 4.1.1.111). Catalysed by siroheme decarboxylase: Azoinq_02145, Azoinq_02150, Azoinq_02155.
- Cob(I)yrinate a,c diamide => Adenosyl cobyrinate a,c diamide. Cob(I)yrinate a,c diamide + ATP <=> Adenosyl cobyrinate a,c diamide + Triphosphate (R05220, EC 2.5.1.17). Catalysed by cob(I)alamin adenosyltransferase: Azoinq_02855; cob(I)alamin adenosyltransferase: cobO.
- Uroporphyrinogen I => Coproporphyrinogen I. Uroporphyrinogen I <=> Coproporphyrinogen I + 4 CO2 (R04972, EC 4.1.1.37). Catalysed by uroporphyrinogen decarboxylase: Azoinq_06845.
- Fe2+ => Fe3+. Oxygen + 4 Fe2+ + 4 H+ <=> 4 Fe3+ + 2 H2O (R00078, EC 1.16.3.1). Catalysed by bacterioferritin: bfr (Azoinq_00555), bfr (Azoinq_07545).
- Cob(I)alamin => Cobamide coenzyme. ATP + Cob(I)alamin <=> Triphosphate + Cobamide coenzyme (R01492, EC 2.5.1.17). Catalysed by cob(I)alamin adenosyltransferase: Azoinq_02855; cob(I)alamin adenosyltransferase: cobO.
- Cobinamide => Adenosyl cobinamide. ATP + Cobinamide <=> Triphosphate + Adenosyl cobinamide (R07268, EC 2.5.1.17). Catalysed by cob(I)alamin adenosyltransferase: Azoinq_02855; cob(I)alamin adenosyltransferase: cobO.

Name of this pathway: Porphyrin metabolism - Azospira inquinata
KEGG pathway aiq00860
Class: Metabolism > Metabolism of cofactors and vitamins

Modules complete in this genome
- Heme biosynthesis, plants and bacteria, glutamate => heme (M00121)
- Cobalamin biosynthesis, cobyrinate a,c-diamide => cobalamin (M00122)
